Phenylalanine metabolism in unclassified Muribaculaceae (metagenomic species pangenome msp_0857)
Subsystem of Gut microbiome atlas model msp_0857, a genome-scale metabolic model of unclassified Muribaculaceae (metagenomic species pangenome msp_0857). It holds 5 reactions.
The model file names no subsystems; reactions are grouped by the subsystem or pathway that their identifiers have in BiGG, VMH, KEGG or MetaCyc, so a group may be only a fragment of its pathway.

reaction | equation | compartment | EC | gene rule | PMID
L-Phenylalanine:2-oxoglutarate aminotransferase | 2-Oxoglutarate + L-Phenylalanine <=> L-Glutamate + Phenylpyruvate | cytosol | 2.6.1.1, 2.6.1.1, 2.6.1.9, 2.6.1.5, 2.6.1.57, 2.6.1.58, 2.6.1.9 | - | -
D-Phenylalanine:2-oxoglutarate aminotransferase | 2-Oxoglutarate + D-Phenylalanine <=> Phenylpyruvate + D-Glutamate | cytosol | 2.6.1.21 | - | -
S-Adenosyl-L-methionine:caffeoyl-CoA 3-O-methyltransferase | S-Adenosyl-L-methionine + Caffeoyl-CoA => S-Adenosyl-homocysteine + H+ + Feruloyl-CoA | cytosol | 2.1.1.104 | - | -
Phenylglyoxylate:NAD+ oxidoreductase | NAD + CoA + Benzoylformate => NADH + CO2 + Benzoyl-CoA | cytosol | 1.2.1.58 | - | -
Phenylacetate:CoA ligase | ATP + CoA + PACT => PPi + AMP + Phenylacetyl-CoA | cytosol | 6.2.1.30 | - | -